A KEGG organism pathway
Organism: Natrinema zhouii (Prokaryotes > Archaea > Methanobacteriota > Natrinema)
Derived from the reference map by orthology, which does not show that the pathway is active here.

## Reactions
* 1-Hydroxymethylnaphthalene => 1-Naphthaldehyde. 1-Hydroxymethylnaphthalene + NAD+ <=> 1-Naphthaldehyde + NADH + H+ (R06917, EC 1.1.1.1). Catalysed by alcohol dehydrogenase: HYG81_01415, HYG81_06760.
* (2-Naphthyl)methanol => 2-Naphthaldehyde. (2-Naphthyl)methanol + NAD+ <=> 2-Naphthaldehyde + NADH + H+ (R06927, EC 1.1.1.1). Catalysed by alcohol dehydrogenase: HYG81_01415, HYG81_06760.

This pathway is Naphthalene degradation - Natrinema zhouii.
KEGG pathway nay00626
Class: Metabolism > Xenobiotics biodegradation and metabolism
